Lipomyces tetrasporus NRRL Y-64009 v1.0 (Liptet1)

Carbohydrate-active enzymes of this genome, by CAZy family (JGI protein ids).
Taxonomy ID: 54092
Lineage: cellular organisms; Eukaryota; Opisthokonta; Fungi; Dikarya; Ascomycota; saccharomyceta; Saccharomycotina; Lipomycetes; Lipomycetales; Lipomycetaceae; Lipomyces
PMID: 37906027
Glycoside Hydrolases (GH) in 106 proteins; GlycosylTransferases (GT) in 85 proteins; Carbohydrate Esterases (CE) in 4 proteins; Auxiliary Activitys (AA) in 26 proteins; Carbohydrate-Binding Modules (CBM) in 17 proteins

GH1
  195826
GH2
  294154
  218155
  295486
GH3
  294852
  244086
  237136
  204384
GH5
  219848
  223359
  245155
  249340
  263494
  263117
  246570
GH12
  224249
GH13
  144185
  207459
  213969
  263012
  281759
  279103
  36353
  226099
  125023
  296056
  282175
  197946
  255187
  238907
  26982
GH13+GH133
  263292
GH15
  272947
GH16
  194978
  213766
  111205
GH17
  259297
  274151
  266761
GH18
  44327
  276262
  222821
  44189
GH18+CBM19
  266392
GH27
  207430
  27581
GH31
  260214
  283293
  108667
  296716
  285533
  244483
GH32
  246587
  202669
  270022
GH32+CBM38
  222198
  265228
  276938
  19703
  290069
GH32+CBM38+CBM38+GH32+GH32
  275307
GH33
  19101
GH35
  251517
GH36
  47941
  256250
  283641
  272968
  279212
  294863
  264236
GH37
  200640
GH38
  218680
GH47
  271512
  135525
  256392
  56053
GH49
  296924
GH63
  209212
GH65
  227459
GH71
  291928
GH72
  242316
  20107
  265472
GH76
  225953
  247582
  265188
  38699
GH81
  245111
  244194
GH85
  147711
GH89
  280411
GH93
  302458
  257284
GH114
  262902
GH125
  191172
GH132
  221760
  254043
GH172
  209459
  252026
  239884
  295306
GHnc
  31723
  136574
GT1
  246954
  304513
  281688
  69602
  255790
GT2
  251711
  184354
  238598
  246248
  199374
  257613
  209253
  202027
  33110
GT3
  73071
GT4
  256819
  281179
  253969
  256640
  245269
GT8
  253527
  33302
  241740
  263004
  242773
GT8+GT64
  296217
GT15
  243159
  91205
  194306
  190466
  236643
  242753
  303712
GT20
  245797
  130989
  198463
GT21
  210939
GT22
  224994
  265678
  243981
  265486
GT24
  197115
GT25
  294422
GT32
  2912
  200229
  247992
  248099
  236968
GT33
  254960
GT34
  246009
  247978
  236484
  251583
  247981
GT35
  250594
GT39
  282447
  205746
  251318
GT41
  98807
GT48
  200982
GT50
  243690
GT57
  253203
  42934
GT58
  282901
GT59
  131229
GT62
  245993
  238179
  255412
GT66
  208476
GT69
  268328
GT76
  207034
GT90
  252258
GTnc
  253627
  245979
  259743
  258710
  255297
  259742
  282179
  255582
  123022
  196892
  223164
  255296
CE4
  265556
  7803
  271449
AA1
  142055
  245515
  47096
  207455
  284564
  297601
  282955
  297557
  18538
AA2
  282294
  253009
AA3
  145307
  41195
  274604
  193619
  146011
  236997
  112840
AA6
  260575
  270775
  201548
  260574
AA9
  244141
AA9+CBM1
  248790
CBM18+CBM18+CBM18+AA5
  292252
CBM18+CBM18+CE4
  52506
CBM18+GH16
  188213
CBM21
  88180
CBM32+AA5
  297140
CBM48
  290940
  250563
CBM48+GH13
  279281
CBM50
  246242